# Styrene degradation - Pseudomyxococcus hansupus
KEGG pathway mym00643
Organism: Pseudomyxococcus hansupus (Prokaryotes > Bacteria > Myxococcota > Pseudomyxococcus)
Projected from a reference pathway through KEGG orthologs, so not all of it need apply to this organism.
Only part of this genome's gene assignments is listed here.
Class: Metabolism > Xenobiotics biodegradation and metabolism

## Reactions
- Homogentisate => 4-Maleylacetoacetate. Homogentisate + Oxygen <=> 4-Maleylacetoacetate (R02519, EC 1.13.11.5). Catalysed by homogentisate 1,2-dioxygenase: A176_004248.
- 4-Maleylacetoacetate <=> 4-Fumarylacetoacetate (R03181, EC 5.2.1.2). Catalysed by maleylacetoacetate isomerase: A176_000553.
- 4-Fumarylacetoacetate => Fumarate + Acetoacetate. Acetoacetate + Fumarate <=> 4-Fumarylacetoacetate + H2O (R01364, EC 3.7.1.2). Catalysed by fumarylacetoacetate (FAA) hydrolase: A176_000552.
- Acrylic acid => Propenoyl-CoA. Acetyl-CoA + Acrylic acid <=> Acetate + Propenoyl-CoA (R05509, EC 2.8.3.12). Catalysed by glutaconate CoA-transferase, subunit A: A176_000505, A176_002623; glutaconate CoA-transferase, subunit B: A176_000504, A176_002622.
- Acrylamide => Acrylic acid. Acrylic acid + Ammonia <=> Acrylamide + H2O (R05551, EC 3.5.1.4). Catalysed by amidase: A176_003347, A176_003722, A176_004174.
- 2-Phenylacetamide => Phenylacetic acid. 2-Phenylacetamide + H2O <=> Phenylacetic acid + Ammonia (R02540, EC 3.5.1.4). Catalysed by amidase: A176_003347, A176_003722, A176_004174.
